A KEGG organism pathway
Organism: Eutrema salsugineum (saltwater cress) (Eukaryotes > Plants > Eudicots > Mustard family)
The steps and any description are KEGG's general ones. This genome's genes are matched to them by orthology.

Genes:
  EUTSA_v10021069mg: hypothetical protein [K10364]
  EUTSA_v10019028mg: hypothetical protein [K10365]
  EUTSA_v10010378mg: hypothetical protein [K01689; EC 4.2.1.11]
  EUTSA_v10010379mg: hypothetical protein [K01689; EC 4.2.1.11]
  EUTSA_v10016594mg: hypothetical protein [K01689; EC 4.2.1.11]
  EUTSA_v10018478mg: hypothetical protein [K01689; EC 4.2.1.11]
  EUTSA_v10016246mg: hypothetical protein [K01490; EC 3.5.4.6]
  EUTSA_v10013430mg: hypothetical protein [K19347]
  EUTSA_v10020697mg: hypothetical protein [K19347]

This pathway is Cytoskeleton in muscle cells - Eutrema salsugineum (saltwater cress).
KEGG pathway eus04820
Class: Cellular Processes > Cell motility
